# Sphingolipid metabolism - Mangrovibacter phragmitis
KEGG pathway mphg00600
Organism: Mangrovibacter phragmitis (Prokaryotes > Bacteria > Enterobacteria > Mangrovibacter)
The steps and any description are KEGG's general ones. This genome's genes are matched to them by orthology.
Class: Metabolism > Lipid metabolism

Reactions
- Palmitoyl-CoA => 3-Dehydrosphinganine. Palmitoyl-CoA + L-Serine <=> 3-Dehydrosphinganine + CoA + CO2 (R01281, EC 2.3.1.50). Catalysed by serine palmitoyltransferase: MPHASIOC01_002474.
- 3-Dehydrosphinganine => Oxidized ceramide. 3-Dehydrosphinganine + Acyl-CoA <=> Oxidized ceramide + CoA (R13552, EC 2.3.1.-). Catalysed by bacterial ceramide synthase: MPHASIOC01_002470.
- Oxidized ceramide <=> Dihydroceramide (R13564, EC 1.-.-.-). Catalysed by ceramide reductase: MPHASIOC01_002472.
- Digalactosylceramide => Galactosylceramide. Digalactosylceramide + H2O <=> Galactosylceramide + D-Galactose (R04019, EC 3.2.1.22). Catalysed by alpha-galactosidase: MPHASIOC01_004763.
- Lactosylceramide => Glucosylceramide. Lactosylceramide + H2O <=> Glucosylceramide + D-Galactose (R03355, EC 3.2.1.23). Catalysed by beta-galactosidase: MPHASIOC01_004143.
- alpha-D-Galactosyl-(1->4)-beta-D-galactosyl-(1->4)-beta-D-glucosyl-(1<->1)-ceramide => Lactosylceramide. alpha-D-Galactosyl-(1->4)-beta-D-galactosyl-(1->4)-beta-D-glucosyl-(1<->1)-ceramide + H2O <=> D-Galactose + Lactosylceramide (R03618, EC 3.2.1.22). Catalysed by alpha-galactosidase: MPHASIOC01_004763.

Other genes on the map
- MPHASIOC01_001684
